Organism: Pontibaca methylaminivorans. Proteins placed by automatic annotation (unreviewed entries).

Member: 3-deoxy-8-phosphooctulonate synthase (EC 2.5.1.55). Genes: kdsA (SAMN05421849_1247, A0A1R3WQ61)
  D-arabinose 5-phosphate + phosphoenolpyruvate + H2O = 3-deoxy-alpha-D-manno-2-octulosonate-8-phosphate + phosphate [RHEA:14053]

Pathway: lipopolysaccharide biosynthesis (bacterial outer membrane biogenesis) in Pontibaca methylaminivorans.
